Organism: Solanum tuberosum
Source: MapMan bin assignment (PLAZA 5.0)

Genes assigned to this bin (1):
- LOC102584935 (T-complex protein 1 subunit alpha)

MapMan bin: Cytoskeleton organisation > actin and tubulin folding > CCT chaperonin folding complex > subunit alpha (CCT1)
Identifier: 20.3.1.1
Parent bin: Cytoskeleton organisation > actin and tubulin folding > CCT chaperonin folding complex
